Clusters of the STRING functional association network
Organism: Caenorhabditis elegans

Mixed, incl. Domain of unknown function DUF1248, and Protein kinase domain: D2045.5, F25F2.1, K08A2.2, M88.3, Y106G6G.1
RUNX1 interacts with co-factors whose precise effect on RUNX1 targets is not known, and 7TM GPCR, serpentine receptor class r (Str): let-526, swsn-9, C03H5.7, C03H5.9, swsn-7, swsn-2.2, pqn-15, pbrm-1, bcl-7, dpff-1, swsn-4, str-94, str-99, srj-29, F22F7.12, str-73, str-55, phf-10, str-103, F55H12.3, str-90, str-93, H03A11.2, K03B8.4, M01E5.3, M01E5.4, snfc-5, str-102, str-125, str-56, str-230, str-32, T20B6.3, str-124, str-6, str-5, T24G10.2, str-77, mltn-11, Y102A11A.3, arid-1, swsn-1, pqn-83, swsn-3, str-68, srw-9, ham-3, swsn-6, ZK973.9
Mixed, incl. Motor neuron axon guidance, and Receptor L-domain: F20H11.4, irld-8, K06A5.3, Y47G6A.3, Y57G11C.14
Mixed, incl. AMP-activated protein kinase, glycogen-binding domain, and THAP-type zinc finger: C01F6.2, C18E3.1, Y50E8A.12, Y53F4B.11, Y81G3A.1
Uncharacterized: C14A6.8, F36D4.1, F38A5.8, W01B11.1, Y39E4A.1
RUNX1 interacts with co-factors whose precise effect on RUNX1 targets is not known, and 7TM GPCR, serpentine receptor class r (Str): let-526, swsn-9, C03H5.7, C03H5.9, swsn-7, swsn-2.2, pqn-15, pbrm-1, bcl-7, dpff-1, swsn-4, str-94, F22F7.12, str-73, str-55, phf-10, str-103, str-90, str-93, K03B8.4, M01E5.3, M01E5.4, snfc-5, str-102, str-125, str-56, str-230, str-32, T20B6.3, str-6, str-5, T24G10.2, str-77, mltn-11, arid-1, swsn-1, pqn-83, swsn-3, srw-9, ham-3, swsn-6, ZK973.9
Mixed, incl. DNA topological change, and SPK domain: hpo-32, F44D12.6, R05D7.2, Y41C4A.7, morc-1
Uncharacterized: C01B10.44, C54C6.11, F41E6.1, F46E10.18, ZK262.19
Mixed, incl. RUNX1 interacts with co-factors whose precise effect on RUNX1 targets is not known, and Uncharacterised protein family UPF0561: let-526, swsn-9, C03H5.7, C03H5.9, swsn-7, swsn-2.2, pqn-15, pbrm-1, bcl-7, dpff-1, swsn-4, str-94, F22F7.12, str-73, str-55, phf-10, str-103, str-93, K03B8.4, M01E5.3, M01E5.4, snfc-5, str-102, str-125, str-32, T20B6.3, str-6, T24G10.2, mltn-11, arid-1, swsn-1, pqn-83, swsn-3, srw-9, ham-3, swsn-6, ZK973.9
Mixed, incl. Domain in SET and PHD domain containing proteins and protein kinases, and Fes/Fps/Fer, SH2 domain: C03C10.2, C24D10.1, C36A4.11, E02H9.6, F26A1.3, F26E4.5, F55C9.3, K06B9.6, M05B5.1, fbxb-37, ZK380.5, ZK402.2, ZK402.3
Fes/Fps/Fer, SH2 domain, and Protein tyrosine phosphatase, catalytic domain: C03C10.2, C24D10.1, F26A1.3, F26E4.5, M05B5.1
Nematode trypsin-6-like family, and Domain in histone families 1 and 5: F08F8.6, M28.4, Y116A8A.4, Y116A8A.6, Y73B6A.1
Mixed, incl. RUNX1 interacts with co-factors whose precise effect on RUNX1 targets is not known, and Uncharacterised protein family UPF0561: let-526, swsn-9, C03H5.7, C03H5.9, swsn-7, swsn-2.2, pqn-15, pbrm-1, bcl-7, dpff-1, swsn-4, str-73, str-55, phf-10, str-103, str-93, K03B8.4, M01E5.3, M01E5.4, snfc-5, str-102, T20B6.3, str-6, T24G10.2, mltn-11, arid-1, swsn-1, pqn-83, swsn-3, ham-3, swsn-6, ZK973.9
Mixed, incl. DUF236 repeat, and Negative regulation of MAPK pathway: F17C8.3, F36H12.10, F47B3.5, R05D3.5, T25B9.2
Uncharacterized: F35H8.4, F36D1.4, F53G12.8, K04G2.4, Y51H7C.8
Mixed, incl. Haspin like kinase domain: C26E6.1, C34E10.9, F21C3.6, T15H9.5, ZC190.8
Mixed, incl. RUNX1 interacts with co-factors whose precise effect on RUNX1 targets is not known, and Uncharacterised protein family UPF0561: let-526, swsn-9, C03H5.7, C03H5.9, swsn-7, swsn-2.2, pqn-15, pbrm-1, bcl-7, dpff-1, swsn-4, str-55, phf-10, K03B8.4, M01E5.3, M01E5.4, snfc-5, T20B6.3, T24G10.2, mltn-11, arid-1, swsn-1, pqn-83, swsn-3, ham-3, swsn-6, ZK973.9
Mixed, incl. Keratan sulfate biosynthesis, and Heme signaling: C34D4.2, F01D4.5, bgnt-1.1, srh-281, oac-15, lgc-45
Peptidyl-serine phosphorylation: C16A11.10, F22F1.2, F39F10.2, W03G9.5, Y65B4A.9
Mixed, incl. RUNX1 interacts with co-factors whose precise effect on RUNX1 targets is not known, and Uncharacterised protein family UPF0561: let-526, swsn-9, swsn-7, swsn-2.2, pqn-15, pbrm-1, bcl-7, dpff-1, swsn-4, phf-10, K03B8.4, M01E5.3, M01E5.4, snfc-5, T24G10.2, mltn-11, arid-1, swsn-1, swsn-3, ham-3, swsn-6, ZK973.9
Mixed, incl. Protein phosphatase 2A homologues, catalytic domain., and Ubiquitin protein ligase activity: F19B10.6, F49E11.7, K09F6.9, Y54E10BR.3, ZK1236.9
Mixed, incl. Protein O-mannosyl-transferase TMTC, DUF1736, and Ly-6 antigen / uPA receptor -like domain: C15C8.5, lurp-3, F32D1.3, K08E4.7, klp-17
Mixed, incl. Interleukin-4 and Interleukin-13 signaling, and Myotubularin family: prk-1, sru-42, F47G6.3, srbc-48, Y48G1C.10
RUNX1 interacts with co-factors whose precise effect on RUNX1 targets is not known, and MSL complex: let-526, swsn-9, swsn-7, swsn-2.2, pbrm-1, dpff-1, swsn-4, phf-10, K03B8.4, snfc-5, mltn-11, arid-1, swsn-1, swsn-3, ham-3, swsn-6
Mostly uncharacterized, incl. L-lysine transport, and Polyamine oxidase activity: B0034.5, C06A1.3, clc-1, hpo-15, twk-39, srh-100, srh-99, F14H8.2, dhs-17, dct-17, F35E12.9, F44D12.8, F52E1.5, F59B1.2, T22E5.6, hic-1, dct-14, sdf-9, Y53F4B.12, ZK896.5
Mostly uncharacterized, incl. Polyamine oxidase activity, and Cilia BBSome complex subunit 10: clc-1, hpo-15, srh-100, srh-99, dct-17, F35E12.9, F44D12.8, F59B1.2, hic-1, dct-14, sdf-9, ZK896.5
Mixed, incl. Polyamine oxidase activity, and CUB-like domain: hpo-15, srh-99, F35E12.9, F44D12.8, F59B1.2, ZK896.5
Mixed, incl. Chondroitin proteoglycan 3, and KR domain: B0034.5, F14H8.2, dhs-17, F52E1.5, T22E5.6
RUNX1 interacts with co-factors whose precise effect on RUNX1 targets is not known: swsn-9, swsn-7, swsn-2.2, pbrm-1, swsn-4, phf-10, snfc-5, swsn-1, swsn-3, swsn-6
Mixed, incl. K homology RNA-binding domain, and Suppressor of white apricot: B0280.17, swp-1, fubl-1, rol-3, fubl-3, C41G7.3, akap-1, puf-6, F37H8.5, F38E11.9, F54D1.1, nhl-1, K07H8.9, fubl-4, bcc-1, M7.7, imph-1, srap-1, T10E9.14, W02F12.4, pes-4, Y48E1B.8, Y57G11C.9, Y69A2AR.32
K homology RNA-binding domain, and STING mediated induction of host immune responses: B0280.17, rol-3, fubl-3, C41G7.3, akap-1, puf-6, F37H8.5, F54D1.1, nhl-1, K07H8.9, fubl-4, bcc-1, M7.7, imph-1, srap-1, T10E9.14, W02F12.4, pes-4, Y69A2AR.32
K homology RNA-binding domain, and STING mediated induction of host immune responses: B0280.17, fubl-3, C41G7.3, akap-1, puf-6, F54D1.1, nhl-1, K07H8.9, fubl-4, imph-1, T10E9.14, W02F12.4, pes-4, Y69A2AR.32
K homology RNA-binding domain: C41G7.3, F54D1.1, fubl-4, imph-1, T10E9.14, pes-4, Y69A2AR.32
SWI/SNF complex: swsn-4, snfc-5, swsn-1, swsn-3, swsn-6
Mixed, incl. Signaling by ALK, and Gamma interferon inducible lysosomal thiol reductase GILT: rol-3, F37H8.5, bcc-1, M7.7, srap-1
Mixed, incl. Suppressor of white apricot, and Domain of unknown function (DUF1897): swp-1, fubl-1, F38E11.9, Y48E1B.8, Y57G11C.9
Mixed, incl. Zc3h12a-like Ribonuclease NYN domain: F21A3.4, Y24D9B.1, Y51H4A.13, Y66A7A.4, ZK930.5
Clc protein-like, and PMP-22/EMP/MP20/Claudin superfamily: C24H10.1, his-66, frk-1, vab-9, Y67A10A.9
Mixed, incl. PLAT/LH2 domain, and SGNH domain: C08B6.6, C31H1.2, oac-27, T20H9.6, Y105C5B.11, Y116A8A.2, ZK616.8
Mixed, incl. Histone H3-K79 methyltransferase, and Extended PHD (ePHD) domain: bath-45, bath-13, F49E12.12, zfp-1, dot-1.1, Y75B8A.19, nhr-243, Y80D3A.8, math-48, ZK795.2
